Organism: Calamus simplicifolius
Source: MapMan bin assignment (PLAZA 5.0)

Genes assigned to this bin (1):
- CALSI_Maker00003725

MapMan bin: RNA biosynthesis > organelle machinery > RNA polymerase activities > plastid-encoded RNA polymerase (PEP) complex > essential co-factor components > component PAP1/TAC3
Identifier: 15.6.1.2.2.1
Parent bin: RNA biosynthesis > organelle machinery > RNA polymerase activities > plastid-encoded RNA polymerase (PEP) complex > essential co-factor components
